Pathway: Terpenoid backbone biosynthesis - Bradymonas sediminis
KEGG pathway bsed00900
Organism: Bradymonas sediminis (Prokaryotes > Bacteria > Deltaproteobacteria > Bradymonas)
Derived from the reference map by orthology, which does not show that the pathway is active here.
Only part of this genome's gene assignments is listed here.
Class: Metabolism > Metabolism of terpenoids and polyketides

Terpenoids, also known as isoprenoids, are a large class of natural products consisting of isoprene (C5) units. There are two biosynthetic pathways, the mevalonate pathway and the non-mevalonate pathway or the MEP/DOXP pathway, for the terpenoid building blocks: isopentenyl diphosphate (IPP) and dimethylallyl diphosphate (DMAPP). The action of prenyltransferases then generates higher-order building blocks: geranyl diphosphate (GPP), farsenyl diphosphate (FPP), and geranylgeranyl diphosphate (GGPP), which are the precursors of monoterpenoids (C10), sesquiterpenoids (C15), and diterpenoids (C20), respectively. Condensation of these building blocks gives rise to the precursors of sterols (C30) and carotenoids (C40). The MEP/DOXP pathway is absent in higher animals and fungi, but in green plants the MEP/DOXP and mevalonate pathways co-exist in separate cellular compartments. The MEP/DOXP pathway, operating in the plastids, is responsible for the formation of essential oil monoterpenes and linalyl acetate, some sesquiterpenes, diterpenes, and carotenoids and phytol. The mevalonate pathway, operating in the cytosol, gives rise to triterpenes, sterols, and most sesquiterpenes.

C10-C20 isoprenoid biosynthesis, bacteria (module M00364, complete in this genome)
1) Dimethylallyl diphosphate + Isopentenyl diphosphate => Geranyl diphosphate. Dimethylallyl diphosphate + Isopentenyl diphosphate <=> Diphosphate + Geranyl diphosphate (R01658, EC 2.5.1.1). Catalysed by geranylgeranyl diphosphate synthase, type I: DN745_03150, DN745_15605.
2) Geranyl diphosphate + Isopentenyl diphosphate => trans,trans-Farnesyl diphosphate. Geranyl diphosphate + Isopentenyl diphosphate <=> Diphosphate + trans,trans-Farnesyl diphosphate (R02003, EC 2.5.1.10). Catalysed by geranylgeranyl diphosphate synthase, type I: DN745_03150, DN745_15605.
3) trans,trans-Farnesyl diphosphate + Isopentenyl diphosphate => Geranylgeranyl diphosphate. trans,trans-Farnesyl diphosphate + Isopentenyl diphosphate <=> Diphosphate + Geranylgeranyl diphosphate (R02061, EC 2.5.1.29). Catalysed by geranylgeranyl diphosphate synthase, type I: DN745_03150, DN745_15605.

C5 isoprenoid biosynthesis, mevalonate pathway (module M00095, partly present)
1) Acetyl-CoA <=> Acetoacetyl-CoA. 2 Acetyl-CoA <=> CoA + Acetoacetyl-CoA (R00238, EC 2.3.1.9). Catalysed by acetyl-CoA C-acetyltransferase: DN745_11560.
2) Acetoacetyl-CoA + Acetyl-CoA => (S)-3-Hydroxy-3-methylglutaryl-CoA. Reaction R01978.
3) (S)-3-Hydroxy-3-methylglutaryl-CoA => (R)-Mevalonate. Reaction R02082.
4) (R)-Mevalonate => (R)-5-Phosphomevalonate. ATP + (R)-Mevalonate <=> ADP + (R)-5-Phosphomevalonate (R02245, EC 2.7.1.36). Catalysed by mevalonate kinase: mvk (DN745_12080).
5) (R)-5-Phosphomevalonate => (R)-5-Diphosphomevalonate. ATP + (R)-5-Phosphomevalonate <=> ADP + (R)-5-Diphosphomevalonate (R03245, EC 2.7.4.2). Catalysed by phosphomevalonate kinase: DN745_12070.
6) (R)-5-Diphosphomevalonate => Isopentenyl diphosphate. ATP + (R)-5-Diphosphomevalonate <=> ADP + Orthophosphate + Isopentenyl diphosphate + CO2 (R01121, EC 4.1.1.33). Catalysed by diphosphomevalonate decarboxylase: mvaD (DN745_12075).
7) Isopentenyl diphosphate <=> Dimethylallyl diphosphate (R01123, EC 5.3.3.2). Catalysed by isopentenyl-diphosphate Delta-isomerase: DN745_13690.

Further reactions
  (S)-3-Hydroxy-3-methylglutaryl-CoA <=> (R)-Mevalonate. (R)-Mevalonate + CoA + 2 NAD+ <=> (S)-3-Hydroxy-3-methylglutaryl-CoA + 2 NADH + 2 H+ (R02081, EC 1.1.1.88). Catalysed by hydroxymethylglutaryl-CoA reductase: DN745_02575, DN745_02590.
  trans,trans-Farnesyl diphosphate => di-trans,poly-cis-Undecaprenyl diphosphate. trans,trans-Farnesyl diphosphate + 8 Isopentenyl diphosphate <=> di-trans,poly-cis-Undecaprenyl diphosphate + 8 Diphosphate (R06447, EC 2.5.1.31). Catalysed by undecaprenyl diphosphate synthase: DN745_17145.

Modules complete in this genome
  C10-C20 isoprenoid biosynthesis, bacteria (M00364)
  C10-C20 isoprenoid biosynthesis, archaea (M00365)
